Organism: Triticum dicoccoides
Source: MapMan bin assignment (PLAZA 5.0)

Genes assigned to this bin (2):
- TRIDC2AG008490
- TRIDC2BG010250

MapMan bin: Protein biosynthesis > mRNA quality control > NMD Nonsense-Mediated Decay > eRF1-eRF3 aberrant mRNA detection complex > GTPase component eRF3
Identifier: 17.3.2.1.2
Parent bin: Protein biosynthesis > mRNA quality control > NMD Nonsense-Mediated Decay > eRF1-eRF3 aberrant mRNA detection complex
